A KEGG organism pathway
Organism: Sinorhizobium medicae (Prokaryotes > Bacteria > Alphaproteobacteria > Sinorhizobium)
Projected from a reference pathway through KEGG orthologs, so not all of it need apply to this organism.

## Interactions and regulation (reference wiring, genes placed by orthology)
- Key: -> activation, -| inhibition, => induced expression, =| repressed expression, --- binding, -+- dissociation, ..> indirect effect, -/- lost interaction, ... state change.
- Smed_2530 [MMAB] -> Cob(II)alamin (binding/association)
- Cobamide coenzyme -> Smed_4237 [MUT]
- Cobamide coenzyme --- Smed_5087 [MMAA]
- Smed_5087 [MMAA] --- Smed_4237 [MUT]

## Genes
- Smed_2530: ATP--cobalamin adenosyltransferase [K00798; EC 2.5.1.17]
- Smed_5087: LAO/AO transport system ATPase [K07588; EC 3.6.5.-]
- Smed_4237: methylmalonyl-CoA mutase, large subunit [K01847; EC 5.4.99.2]
- Smed_1771: homocysteine S-methyltransferase [K00548; EC 2.1.1.13]
- Smed_1784: Methionine synthase [K00548; EC 2.1.1.13]
- Smed_2870: methionine synthase [K00548; EC 2.1.1.13]

Name of this pathway: Cobalamin transport and metabolism - Sinorhizobium medicae
KEGG pathway smd04980
Class: Organismal Systems > Digestive system
